MapMan bin: Photosynthesis > carbon dioxide-bicarbonate interconversion > beta-type carbonic anhydrase
Species: Setaria italica
Database: MapMan bin assignment (PLAZA 5.0)
Identifier: 1.5.2
Parent bin: Photosynthesis > carbon dioxide-bicarbonate interconversion

Genes assigned to this bin (4):
- Seita.5G240100
- Seita.5G240000
- Seita.2G235500
- Seita.5G240200
